Isopentenyl diphosphate biosynthesis via DXP pathway in Treponema ruminis

Class: Isoprenoid biosynthesis. Proteins placed by automatic annotation (unreviewed entries).

Sub-pathway: isopentenyl diphosphate from 1-deoxy-D-xylulose 5-phosphate
Step 1 of 6: 1-deoxy-D-xylulose-5-phosphate reductoisomerase (EC 1.1.1.267). Genes: dxr (HNP76_000533, A0A7W8G7D3)
  2-C-methyl-D-erythritol 4-phosphate + NADP(+) = 1-deoxy-D-xylulose 5-phosphate + NADPH + H(+) [RHEA:13717]
Step 3 of 6: 4-(cytidine 5'-diphospho)-2-C-methyl-D-erythritol kinase (EC 2.7.1.148). Genes: ispE (HNP76_001741, A0A7W8LMG4)
  4-CDP-2-C-methyl-D-erythritol + ATP = 4-CDP-2-C-methyl-D-erythritol 2-phosphate + ADP + H(+) [RHEA:18437]
Step 4 of 6: 2-C-methyl-D-erythritol 2,4-cyclodiphosphate synthase (EC 4.6.1.12). Genes: ispF (HNP76_000169, A0A7W8G6N2)
  4-CDP-2-C-methyl-D-erythritol 2-phosphate = 2-C-methyl-D-erythritol 2,4-cyclic diphosphate + CMP [RHEA:23864]
Step 5 of 6: (E)-4-hydroxy-3-methylbut-2-enyl-diphosphate synthase (flavodoxin) (EC 1.17.7.3). Genes: ispG (HNP76_000630, A0A7W8LLB9)
  (2E)-4-hydroxy-3-methylbut-2-enyl diphosphate + oxidized [flavodoxin] + H2O + 2 H(+) = 2-C-methyl-D-erythritol 2,4-cyclic diphosphate + reduced [flavodoxin] [RHEA:43604]
Step 6 of 6: 4-hydroxy-3-methylbut-2-enyl diphosphate reductase (EC 1.17.7.4). Genes: ispH (HNP76_001141, A0A7W8LLU2)
  isopentenyl diphosphate + 2 oxidized [2Fe-2S]-[ferredoxin] + H2O = (2E)-4-hydroxy-3-methylbut-2-enyl diphosphate + 2 reduced [2Fe-2S]-[ferredoxin] + 2 H(+) [RHEA:24488]
  dimethylallyl diphosphate + 2 oxidized [2Fe-2S]-[ferredoxin] + H2O = (2E)-4-hydroxy-3-methylbut-2-enyl diphosphate + 2 reduced [2Fe-2S]-[ferredoxin] + 2 H(+) [RHEA:24825]
